Pathway: Cyanoamino acid metabolism - Pseudomonas mediterranea
KEGG pathway pmed00460
Organism: Pseudomonas mediterranea (Prokaryotes > Bacteria > other Gammaproteobacteria > Pseudomonas)
Genes are placed on KEGG's reference pathway by orthology. The organism may not use every step.
Class: Metabolism > Metabolism of other amino acids

[Reactions]
alpha-Aminopropiononitrile => Alanine. alpha-Aminopropiononitrile + 2 H2O <=> Alanine + Ammonia (R03542, EC 3.5.5.1). Catalysed by nitrilase: E3Z27_13365.
gamma-Amino-gamma-cyanobutanoate => Glutamate. gamma-Amino-gamma-cyanobutanoate + 2 H2O <=> Glutamate + Ammonia (R01887, EC 3.5.5.1). Catalysed by nitrilase: E3Z27_13365.
L-Asparagine => L-Aspartate. L-Asparagine + H2O <=> L-Aspartate + Ammonia (R00485, EC 3.5.1.1). Catalysed by L-asparaginase: E3Z27_14120, E3Z27_28010.
3-Cyano-L-alanine => gamma-Glutamyl-beta-cyanoalanine. 3-Cyano-L-alanine + L-Glutamate <=> gamma-Glutamyl-beta-cyanoalanine + H2O (R03970, EC 2.3.2.2). Catalysed by gamma-glutamyltranspeptidase / glutathione hydrolase: E3Z27_14750, ggt (E3Z27_17595), ggt (E3Z27_23745).
3-Aminopropiononitrile => gamma-Glutamyl-beta-aminopropiononitrile. 3-Aminopropiononitrile + L-Glutamate <=> gamma-Glutamyl-beta-aminopropiononitrile + H2O (R03971, EC 2.3.2.2). Catalysed by gamma-glutamyltranspeptidase / glutathione hydrolase: E3Z27_14750, ggt.
Dhurrin => (S)-4-Hydroxymandelonitrile. Dhurrin + H2O <=> (S)-4-Hydroxymandelonitrile + beta-D-Glucose (R10035, EC 3.2.1.21). Catalysed by beta-glucosidase: bglX (E3Z27_06800), bglX (E3Z27_22740).
Glycine <=> L-Serine. 5,10-Methylenetetrahydrofolate + Glycine + H2O <=> Tetrahydrofolate + L-Serine (R00945, EC 2.1.2.1). Catalysed by glycine hydroxymethyltransferase: E3Z27_24300, E3Z27_26055.
Glycine => Hydrogen cyanide. Glycine + 2 Acceptor <=> Hydrogen cyanide + CO2 + 2 Reduced acceptor (R05704, EC 1.4.99.5). Catalysed by hydrogen cyanide synthase HcnA: hcnA (E3Z27_16675); hydrogen cyanide synthase HcnB: hcnB (E3Z27_16670); hydrogen cyanide synthase HcnC: hcnC (E3Z27_16665).
Prunasin => Mandelonitrile. Prunasin + H2O <=> Mandelonitrile + D-Glucose (R02558, EC 3.2.1.21). Catalysed by beta-glucosidase: bglX.
Amygdalin => Prunasin. Prunasin + D-Glucose <=> Amygdalin + H2O (R02985, EC 3.2.1.21). Catalysed by beta-glucosidase: bglX.
Lotaustralin => (2R)-2-Hydroxy-2-methylbutanenitrile. Lotaustralin + H2O <=> (2R)-2-Hydroxy-2-methylbutanenitrile + beta-D-Glucose (R10039, EC 3.2.1.21). Catalysed by beta-glucosidase: bglX.
Linamarin => Acetone cyanohydrin. Linamarin + H2O <=> Acetone cyanohydrin + beta-D-Glucose (R10040, EC 3.2.1.21). Catalysed by beta-glucosidase: bglX.
